# External stimuli response > pathogen > defense mechanisms > systemic acquired resistance (SAR) > regulatory protein (NPR1)

Organism: Secale cereale
Source: MapMan bin assignment (PLAZA 5.0)

Genes assigned to this bin (1):
- GWHGASIY013670

Identifier: 26.9.3.1.1
Parent bin: External stimuli response > pathogen > defense mechanisms > systemic acquired resistance (SAR)
